Organism: Maribacter algicola. Proteins placed by automatic annotation (unreviewed entries).

Sub-pathway: 1,4-dihydroxy-2-naphthoate from chorismate
Step 2 of 7: 2-succinyl-5-enolpyruvyl-6-hydroxy-3-cyclohexene-1-carboxylic-acid synthase (EC 2.2.1.9). Genes: menD (DZC72_14100, A0A426RIP7)
  isochorismate + 2-oxoglutarate + H(+) = 5-enolpyruvoyl-6-hydroxy-2-succinyl-cyclohex-3-ene-1-carboxylate + CO2 [RHEA:25593]
Step 6 of 7: 1,4-dihydroxy-2-naphthoyl-CoA synthase (EC 4.1.3.36). Genes: menB (DZC72_11475, A0A3R8R6Q5)
  2-succinylbenzoyl-CoA + H(+) = 1,4-dihydroxy-2-naphthoyl-CoA + H2O [RHEA:26562]

Pathway: 1,4-dihydroxy-2-naphthoate biosynthesis (quinol/quinone metabolism) in Maribacter algicola.
